Organism: Shewanella hanedai. Proteins placed by automatic annotation (unreviewed entries).

Member: cysteine desulfurase (EC 2.8.1.7). Genes: iscS (FN961_20585, A0A553JIZ7)
  (sulfur carrier)-H + L-cysteine = (sulfur carrier)-SH + L-alanine [RHEA:43892]

Pathway: iron-sulfur cluster biosynthesis (cofactor biosynthesis) in Shewanella hanedai.
